Pathway: Virion - Adenovirus - Semicossyphus pulcher (California sheephead)
KEGG pathway spul03267
Organism: Semicossyphus pulcher (California sheephead) (Eukaryotes > Animals > Fishes > other Teleostei)
Derived from the reference map by orthology, which does not show that the pathway is active here.
Class: Genetic Information Processing > Information processing in viruses

Genes:
* 138589756: membrane cofactor protein-like isoform X1 [K04007]
* 138596691: CD276 antigen-like [K05413]
* 138597437: uncharacterized protein [K05413]
* cxadr (138604965): coxsackievirus and adenovirus receptor [K06788]
* 138605027: coxsackievirus and adenovirus receptor [K06788]
* vsig8b (138610443): coxsackievirus and adenovirus receptor [K06788]
